Organism: Rattus norvegicus

Inferred computationally, by protein orthology, from the curated human pathway; names of forms and residue numbers follow that pathway's proteins.

Steps, following the curated links (steps without a link are placed after those that make their inputs):

1. Unwinding DNA for the nascent transcript
Inputs: pol II transcription complex + NTP(4-)
Outputs: PPi + pol II transcription complex
Location: nucleoplasm
Catalyst: TFIIH, 3'-5' DNA helicase activity (active unit: ERCC3) (EC 5.6.2.4)
Where:
  pol II transcription complex = complex of GTF2B, TFIID, RNA Polymerase II (unphosphorylated):TFIIF complex, TFIIE, template DNA with first transcript dinucleotide, opened to +8 position, TFIIA, TFIIH
  TFIID = complex of TAF4, TAF7,TAF7L, TAF8, TBP, TAF2, TAF9, TAF13, TAF15, TAF4B, TAF11, Ghost homologue of TAF3, B4F7B2, TAF9B, TAF5, TAF6, TAF1, TAF12
  TAF7,TAF7L = any of TAF7 (Slc25a2), Taf7l-ps1
  RNA Polymerase II (unphosphorylated):TFIIF complex = complex of RNA Polymerase II holoenzyme complex (unphosphorylated), TFIIF
  RNA Polymerase II holoenzyme complex (unphosphorylated) = complex of Ghost homologue of POLR2K, POLR2E, POLR2B, POLR2C, POLR2I, A0A8I6A2X2, M0RBH0, POLR2J, POLR2G, POLR2H, POLR2A, POLR2F
  TFIIF = complex of GTF2F1, GTF2F2
  TFIIE = complex of GTF2E2, GTF2E1
  TFIIA = complex of GTF2A1(1-274) (Gtf2a1), GTF2A2, GTF2A1(275-376) (Gtf2a1)
  TFIIH = complex of CAK, GTF2H3, Ghost homologue of GTF2H4, ERCC3, GTF2H5, ERCC2, GTF2H1, GTF2H2
  CAK = complex of MNAT1, CDK7, CCNH
  NTP(4-) = nucleoside 5'-triphoshate(4-)
Evidence (PubMed): 11784853, 9405375, 8465201
Follows, from another pathway: Newly Formed Phosphodiester Bond Stabilized and PPi Released
Leads to: step 2

2. Unwinding of DNA for the Nascent Transcript: Second Transition
Inputs: ATP + pol II transcription complex containing 3 Nucleotide long transcript
Outputs: PPi + pol II transcription complex containing 3 Nucleotide long transcript + AMP
Location: nucleoplasm
Catalyst: TFIIH, 3'-5' DNA helicase activity (active unit: ERCC3) (EC 5.6.2.4)
Where:
  pol II transcription complex containing 3 Nucleotide long transcript = complex of GTF2B, TFIID, template DNA:3 nucleotide transcript hybrid, RNA Polymerase II (unphosphorylated):TFIIF complex, TFIIE, TFIIA, TFIIH
Evidence (PubMed): 11784853, 9405375, 8465201
Leads to: step 3

3. Addition of the fourth nucleotide on the Nascent Transcript: Second Transition
Inputs: pol II transcription complex containing 3 Nucleotide long transcript + NTP(4-)
Outputs: GTF2B + PPi + pol II transcription complex containing 4 nucleotide long transcript
Location: nucleoplasm
Catalyst: RNA Polymerase II (unphosphorylated):TFIIF complex, DNA-directed RNA polymerase activity (active unit: RNA Polymerase II holoenzyme complex (unphosphorylated)) (EC 2.7.7.6)
Where:
  pol II transcription complex containing 4 nucleotide long transcript = complex of TFIID, RNA Polymerase II (unphosphorylated):TFIIF complex, TFIIE, template DNA:4 nucleotide transcript hybrid, TFIIA, TFIIH
Evidence (PubMed): 11784853, 9405375
Leads to: step 4
Leads on, in another pathway, to: Abortive Initiation Before Second Transition

4. Addition of Nucleotides 5 through 9 on the growing Transcript
Inputs: pol II transcription complex containing 4 nucleotide long transcript + 5 NTP(4-)
Outputs: TFIID + 5 PPi + pol II transcription complex containing 9 nucleotide long transcript + TFIIE + TFIIA
Location: nucleoplasm
Catalyst: RNA Polymerase II (unphosphorylated):TFIIF complex, DNA-directed RNA polymerase activity (active unit: RNA Polymerase II holoenzyme complex (unphosphorylated)) (EC 2.7.7.6)
Where:
  pol II transcription complex containing 9 nucleotide long transcript = complex of RNA Polymerase II (unphosphorylated):TFIIF complex, template DNA:9 nucleotide transcript hybrid, TFIIH
Evidence (PubMed): 7601352, 11739720, 9405375, 9256425
Leads to: step 5
Leads on, in another pathway, to: Abortive Initiation After Second Transition

5. Addition of nucleotides 10 and 11 on the growing transcript: Third Transition
Inputs: pol II transcription complex containing 9 nucleotide long transcript + 2 NTP(4-)
Outputs: pol II transcription complex containing 11 nucleotide long transcript + 2 PPi
Location: nucleoplasm
Catalyst: RNA Polymerase II (unphosphorylated):TFIIF complex, DNA-directed RNA polymerase activity (active unit: RNA Polymerase II holoenzyme complex (unphosphorylated)) (EC 2.7.7.6)
Where:
  pol II transcription complex containing 11 nucleotide long transcript = complex of RNA Polymerase II (unphosphorylated):TFIIF complex, template DNA:11 nucleotide transcript hybrid, TFIIH
Evidence (PubMed): 7601352, 9405375
Leads to: step 6

6. Addition of nucleotides between position +11 and +30
Inputs: pol II transcription complex containing 11 nucleotide long transcript + NTP(4-)
Outputs: PPi + Pol II transcription complex containing extruded transcript to +30
Location: nucleoplasm
Catalyst: RNA Polymerase II (unphosphorylated):TFIIF complex, DNA-directed RNA polymerase activity (active unit: RNA Polymerase II holoenzyme complex (unphosphorylated)) (EC 2.7.7.6)
Where:
  Pol II transcription complex containing extruded transcript to +30 = complex of RNA Polymerase II (unphosphorylated):TFIIF complex, template DNA:30 nt transcript hybrid, TFIIH
Evidence (PubMed): 7601352, 11433015, 11486021, 9353262
Leads on, in another pathway, to: Extrusion of 5'-end of 30 nt long transcript through the pore in Pol II complex

7. Addition of the third nucleotide on the nascent transcript
Inputs: pol II transcription complex + NTP(4-)
Outputs: PPi + pol II transcription complex containing 3 Nucleotide long transcript
Location: nucleoplasm
Catalyst: RNA Polymerase II (unphosphorylated):TFIIF complex, DNA-directed RNA polymerase activity (active unit: RNA Polymerase II holoenzyme complex (unphosphorylated)) (EC 2.7.7.6)
Evidence (PubMed): 11784853, 9405375
Follows, from another pathway: Newly Formed Phosphodiester Bond Stabilized and PPi Released
Leads on, in another pathway, to: Abortive Initiation Before Second Transition

Members (44): A0A8I6A2X2, B4F7B2, Ccnh, Cdk7, Ercc2, Ercc3, Gtf2a1, Gtf2a2, Gtf2b, Gtf2e1, Gtf2e2, Gtf2f1, Gtf2f2, Gtf2h1, Gtf2h2, Gtf2h3, Gtf2h5, M0RBH0, Mnat1, Polr2a, Polr2b, Polr2c, Polr2e, Polr2f, Polr2g, Polr2h, Polr2i, Polr2j, Slc25a2, Taf1, Taf11, Taf12, Taf13, Taf15, Taf2, Taf4, Taf4b, Taf5, Taf6, Taf7l-ps1, Taf8, Taf9, Taf9b, Tbp

These steps make up the pathway: RNA Polymerase II Promoter Escape
Reactome R-RNO-73776; GO: transcription elongation by RNA polymerase II (GO:0006368)

Part of: RNA Polymerase II Transcription Initiation And Promoter Clearance

Evidence (PubMed): 9405375